Organism: Vigna radiata
Source: PlantRegMap
Method: promoter motif matches that lie in conserved elements or pass the FunTFBS conservation filter

Targets with a functional binding site (FunTFBS) (11):
Vradi0146s00260 Vradi02g13720 Vradi04g02920 Vradi10g06390 Vradi07g17930 Vradi07g09270 Vradi04g02510 Vradi03g01160 Vradi02g04720 Vradi0086s00350 Vradi05g18920

Targets with a motif in a conserved element (67):
Vradi0553s00030, Vradi0315s00020, Vradi07g30950, Vradi02g01040, Vradi10g12350, Vradi07g14120, Vradi03g07430, Vradi0146s00280, Vradi05g13660, Vradi08g22060, Vradi03g02920, Vradi03g09590, Vradi10g01330, Vradi0007s01780, Vradi02g03710, Vradi09g00510, Vradi03g06380, Vradi09g08120, Vradi09g08110, Vradi07g00620, Vradi0187s00130, Vradi0023s00880, Vradi02g02930, Vradi05g17060, Vradi05g07820,
Vradi05g20740, Vradi0183s00220, Vradi05g22880, Vradi02g12650, Vradi04g08000, Vradi06g08440, Vradi09g04480, Vradi02g00410, Vradi0223s00040, Vradi10g06470, Vradi11g01160, Vradi02g03080, Vradi07g20110, Vradi07g12830, Vradi0215s00340, Vradi07g05110, Vradi05g22260, Vradi10g12420, Vradi03g03980, Vradi03g00920, Vradi0153s00170, Vradi11g07610, Vradi11g05170, Vradi02g03330, Vradi10g07240,
Vradi01g08910, Vradi08g01150, Vradi05g02620, Vradi09g03540, Vradi03g10300, Vradi07g29840, Vradi11g07370, Vradi06g04630, Vradi05g07040, Vradi0043s00730, Vradi10g08440, Vradi06g02450, Vradi11g06270, Vradi01g09430, Vradi0293s00060, Vradi07g02980, Vradi08g18150

Regulon: Vradi11g05000 targets
